Glycolate biosynthesis in Glaciimonas immobilis

Class: Organic acid metabolism. Proteins placed by automatic annotation (unreviewed entries).

Sub-pathway: glycolate from 2-phosphoglycolate
Step 1 of 1: phosphoglycolate phosphatase (EC 3.1.3.18). Genes: HNR39_003198 (A0A840RU37), HNR39_003384 (A0A840RYD9)
  2-phosphoglycolate + H2O = glycolate + phosphate [RHEA:14369]
